Mitosis

Organism: Oryza longistaminata
Source: Plant Reactome R-OLO-9640713; GO: mitotic cell cycle (GO:0000278)

Inferred computationally, by protein orthology, from the curated rice pathway; names of forms and residue numbers follow that pathway's proteins.

Part of: Cell cycle
Sub-pathways:
- G1 phase (followed by: G1/S transition)
- G1/S transition (followed by: S phase)
- S phase

Members (sub-pathways included) (59): AMDW01141477.1_FG001, KN538683.1_FG005, KN538683.1_FG100, KN538685.1_FG137, KN538692.1_FG113, KN538696.1_FG013, KN538697.1_FG041, KN538702.1_FG077, KN538710.1_FG059, KN538743.1_FG050, KN538747.1_FG042, KN538749.1_FG011, KN538751.1_FG012, KN538761.1_FG048, KN538781.1_FG057, KN538791.1_FG002, KN538795.1_FG009, KN538834.1_FG047, KN538837.1_FG012, KN538847.1_FG001, KN538901.1_FG030, KN538909.1_FG021, KN538922.1_FG008, KN539018.1_FG010, KN539071.1_FG014, KN539086.1_FG017, KN539093.1_FG007, KN539110.1_FG002, KN539161.1_FG011, KN539195.1_FG020, KN539207.1_FG003, KN539241.1_FG023, KN539268.1_FG002, KN539291.1_FG013, KN539486.1_FG008, KN539598.1_FG014, KN539632.1_FG004, KN539637.1_FG003, KN539707.1_FG002, KN539743.1_FG004, KN539777.1_FG009, KN539901.1_FG007, KN540036.1_FG003, KN540070.1_FG002, KN540178.1_FG002, KN540275.1_FG001, KN540287.1_FG005, KN540428.1_FG002, KN540499.1_FG002, KN540555.1_FG001, KN540590.1_FG003, KN541185.1_FG005, KN541303.1_FG001, KN541504.1_FG002, KN541552.1_FG001, KN541873.1_FG001, KN542004.1_FG001, KN542380.1_FG003, KN542808.1_FG001